A KEGG organism pathway
Organism: Chiloscyllium plagiosum (whitespotted bambooshark) (Eukaryotes > Animals > other Vertebrates > Cartilaginous fishes)
Genes are placed on KEGG's reference pathway by orthology. The organism may not use every step.

[Reaction sequence 1 (genes listed for only part of it)]
1. 4-Hydroxybenzoate + all-trans-Polyprenyl diphosphate => 4-Hydroxy-3-polyprenylbenzoate. all-trans-Polyprenyl diphosphate + 4-Hydroxybenzoate <=> 4-Hydroxy-3-polyprenylbenzoate + Diphosphate (R05000, EC 2.5.1.39). Catalysed by 4-hydroxybenzoate polyprenyltransferase: coq2 (122552573).
2. 4-Hydroxy-3-polyprenylbenzoate => 3,4-Dihydroxy-5-polyprenylbenzoate. 4-Hydroxy-3-polyprenylbenzoate + 2 Reduced [2Fe-2S] ferredoxin + Oxygen + 2 H+ <=> 3,4-Dihydroxy-5-polyprenylbenzoate + 2 Oxidized [2Fe-2S] ferredoxin + H2O (R08770, EC 1.14.15.45). Catalysed by 4-hydroxy-3-polyprenylbenzoate 5-hydroxylase / 2-methoxy-6-polyprenylphenol 4-hydroxylase: coq6 (122553383).
3. 3,4-Dihydroxy-5-polyprenylbenzoate => 3-Methoxy-4-hydroxy-5-polyprenylbenzoate. 3,4-Dihydroxy-5-polyprenylbenzoate + S-Adenosyl-L-methionine <=> 3-Methoxy-4-hydroxy-5-polyprenylbenzoate + S-Adenosyl-L-homocysteine (R08771, EC 2.1.1.114). Catalysed by polyprenyldihydroxybenzoate methyltransferase / 3-demethylubiquinol 3-O-methyltransferase: coq3 (122539954).
4. 3-Methoxy-4-hydroxy-5-polyprenylbenzoate => 2-Polyprenyl-6-methoxyphenol. 3-Methoxy-4-hydroxy-5-polyprenylbenzoate <=> 2-Polyprenyl-6-methoxyphenol + CO2 (R08772, EC 4.1.1.130). Catalysed by 4-hydroxy-3-methoxy-5-polyprenylbenzoate decarboxylase: coq4 (122564700).
5. 2-Polyprenyl-6-methoxyphenol => 2-Methoxy-6-all-trans-polyprenyl-1,4-benzoquinol. 2-Polyprenyl-6-methoxyphenol + 2 Reduced [2Fe-2S] ferredoxin + Oxygen + 2 H+ <=> 2-Methoxy-6-all-trans-polyprenyl-1,4-benzoquinol + 2 Oxidized [2Fe-2S] ferredoxin + H2O (R13426, EC 1.14.15.46). Catalysed by 4-hydroxy-3-polyprenylbenzoate 5-hydroxylase / 2-methoxy-6-polyprenylphenol 4-hydroxylase: coq6.
6. 2-Methoxy-6-all-trans-polyprenyl-1,4-benzoquinol => 5-Methoxy-2-methyl-3-(all-trans-polyprenyl)benzene-1,4-diol. S-Adenosyl-L-methionine + 2-Methoxy-6-all-trans-polyprenyl-1,4-benzoquinol <=> S-Adenosyl-L-homocysteine + 5-Methoxy-2-methyl-3-(all-trans-polyprenyl)benzene-1,4-diol (R09737, EC 2.1.1.201). Catalysed by 2-methoxy-6-polyprenyl-1,4-benzoquinol methylase: coq5 (122562777).
7. 5-Methoxy-2-methyl-3-(all-trans-polyprenyl)benzene-1,4-diol <=> 2-Polyprenyl-3-methyl-6-methoxy-1,4-benzoquinone. Reaction R13456. No gene is listed for this step.
8. 2-Polyprenyl-3-methyl-6-methoxy-1,4-benzoquinone => 2-Polyprenyl-3-methyl-5-hydroxy-6-methoxy-1,4-benzoquinone. 2-Polyprenyl-3-methyl-6-methoxy-1,4-benzoquinone + NADH + Oxygen <=> 2-Polyprenyl-3-methyl-5-hydroxy-6-methoxy-1,4-benzoquinone + NAD+ + H2O (R13408, EC 1.14.13.253). Catalysed by 3-demethoxyubiquinone 3-hydroxylase (NADH): coq7 (122560910).
9. 2-Polyprenyl-3-methyl-5-hydroxy-6-methoxy-1,4-benzoquinone <=> Ubiquinone. 2-Polyprenyl-3-methyl-5-hydroxy-6-methoxy-1,4-benzoquinone + S-Adenosyl-L-methionine <=> Ubiquinone + S-Adenosyl-L-homocysteine (R08781, EC 2.1.1.64). Catalysed by polyprenyldihydroxybenzoate methyltransferase / 3-demethylubiquinol 3-O-methyltransferase: coq3.

[Further reactions]
* 5-Methoxy-2-methyl-3-(all-trans-polyprenyl)benzene-1,4-diol => 3-Demethylubiquinol. 5-Methoxy-2-methyl-3-(all-trans-polyprenyl)benzene-1,4-diol + Reduced acceptor + Oxygen <=> 3-Demethylubiquinol + Acceptor + H2O (R12067, EC 1.14.99.60). Catalysed by 3-demethoxyubiquinol 3-hydroxylase: coq7.
* Vitamin K1 epoxide => Phylloquinone. Phylloquinone + Oxidized dithiothreitol + H2O <=> Vitamin K1 epoxide + Dithiothreitol (R03511, EC 1.17.4.4). Catalysed by vitamin-K-epoxide reductase (warfarin-sensitive): vkorc1l1 (122564075), 122542369.
* Links 2-Polyprenyl-3-methyl-6-methoxy-1,4-benzoquinone and 2-Polyprenyl-3-methyl-5-hydroxy-6-methoxy-1,4-benzoquinone. 2-Polyprenyl-3-methyl-6-methoxy-1,4-benzoquinone + Reduced acceptor + Oxygen <=> 2-Polyprenyl-3-methyl-5-hydroxy-6-methoxy-1,4-benzoquinone + Acceptor + H2O (R08775, EC 1.14.13.-). Catalysed by 3-demethoxyubiquinol 3-hydroxylase: coq7.
* 2,3-Epoxymenaquinone => Menaquinone. 2,3-Epoxymenaquinone + Dithiothreitol <=> Menaquinone + Oxidized dithiothreitol + H2O (R09992, EC 1.17.4.4). Catalysed by vitamin-K-epoxide reductase (warfarin-sensitive): vkorc1l1, 122542369.
* L-Tyrosine => 3-(4-Hydroxyphenyl)pyruvate. L-Tyrosine + 2-Oxoglutarate <=> 3-(4-Hydroxyphenyl)pyruvate + L-Glutamate (R00734, EC 2.6.1.5). Catalysed by tyrosine aminotransferase: tat (122558167).
* 3-(4-Hydroxyphenyl)pyruvate => Homogentisate. 3-(4-Hydroxyphenyl)pyruvate + Oxygen <=> Homogentisate + CO2 (R02521, EC 1.13.11.27). Catalysed by 4-hydroxyphenylpyruvate dioxygenase: hpda (122564100).
* 2-Hexaprenyl-3-methyl-5-hydroxy-6-methoxy-1,4-benzoquinone => Ubiquinone. 2-Hexaprenyl-3-methyl-5-hydroxy-6-methoxy-1,4-benzoquinone + S-Adenosyl-L-methionine <=> Ubiquinone-6 + S-Adenosyl-L-homocysteine (R02175, EC 2.1.1.64). Catalysed by polyprenyldihydroxybenzoate methyltransferase / 3-demethylubiquinol 3-O-methyltransferase: coq3.
* S-Adenosyl-L-methionine + 3-Demethylubiquinone-9 <=> S-Adenosyl-L-homocysteine + Ubiquinone-9 (R07235, EC 2.1.1.64). Catalysed by polyprenyldihydroxybenzoate methyltransferase / 3-demethylubiquinol 3-O-methyltransferase: coq3.
* 2-Polyprenyl-6-methoxyphenol + Oxygen <=> 2-Polyprenyl-6-methoxy-1,4-benzoquinone + H2O (R08773, EC 1.14.13.-). Catalysed by 4-hydroxy-3-polyprenylbenzoate 5-hydroxylase / 2-methoxy-6-polyprenylphenol 4-hydroxylase: coq6.
* 2-Polyprenyl-6-methoxy-1,4-benzoquinone + S-Adenosyl-L-methionine <=> 2-Polyprenyl-3-methyl-6-methoxy-1,4-benzoquinone + S-Adenosyl-L-homocysteine (R08774). Catalysed by 2-methoxy-6-polyprenyl-1,4-benzoquinol methylase: coq5.

[Compounds on the reference map, across all species]
L-Tyrosine; 4-Hydroxybenzoate; p-Coumaroyl-CoA; Chorismate; Geranyl diphosphate; Geranylgeranyl diphosphate; Ubiquinol; trans-Cinnamate; Homogentisate; 4-Coumarate; Menaquinone; Isochorismate; 3-(4-Hydroxyphenyl)pyruvate; Phylloquinone; alpha-Tocopherol; gamma-Tocopherol; 2-Succinylbenzoate; 4-Hydroxybenzoyl-CoA; 2-Succinylbenzoyl-CoA; Phylloquinol; 1,4-Dihydroxy-2-naphthoate; (R)-3-(4-Hydroxyphenyl)lactate; 4-(beta-D-Glucosyloxy)benzoate; all-trans-Nonaprenyl diphosphate; Phytyl diphosphate; 2-Polyprenylphenol; (1R,6R)-6-Hydroxy-2-succinylcyclohexa-2,4-diene-1-carboxylate; Menaquinol; all-trans-Polyprenyl diphosphate; 4-Hydroxy-3-polyprenylbenzoate; Vitamin K1 epoxide; Spirodilactone; Geranylhydroquinone; 2-Phytyl-1,4-naphthoquinone; delta-Tocopherol; beta-Tocopherol; alpha-Tocotrienol; beta-Tocotrienol; gamma-Tocotrienol; delta-Tocotrienol; 1,4-Dihydroxy-2-naphthoyl-CoA; 2-Methyl-6-phytylquinol; 2,3-Dimethyl-5-phytylquinol; 2-Succinyl-5-enolpyruvyl-6-hydroxy-3-cyclohexene-1-carboxylate; Plastoquinol-9; Futalosine; Dehypoxanthine futalosine; Cyclic dehypoxanthine futalosine; 1,4-Dihydroxy-6-naphthoate; Shikonin; 2-Polyprenyl-6-hydroxyphenol; 2-Polyprenyl-6-methoxyphenol; 3,4-Dihydroxy-5-polyprenylbenzoate; 3-Methoxy-4-hydroxy-5-polyprenylbenzoate; 2-Methyl-6-solanyl-1,4-benzoquinol; Geranyl-hydroxybenzoate; 3''-Hydroxy-geranylhydroquinone; Deoxyshikonin; Dihydroechinofuran; Dihydroshikonofuran; Demethylmenaquinol; 2-Methoxy-6-all-trans-polyprenyl-1,4-benzoquinol; 5-Methoxy-2-methyl-3-(all-trans-polyprenyl)benzene-1,4-diol; 2,3-Epoxymenaquinone; 6-Geranylgeranyl-2-methylbenzene-1,4-diol; 6-Geranylgeranyl-2,3-dimethylbenzene-1,4-diol; 3-[(1-Carboxyvinyl)oxy]benzoate; 6-Amino-6-deoxyfutalosine; Demethylphylloquinol; 3-Demethylubiquinol; 2-Carboxy-1,4-naphthoquinone

The pathway described above: Ubiquinone and other terpenoid-quinone biosynthesis - Chiloscyllium plagiosum (whitespotted bambooshark)
KEGG pathway cpla00130
Class: Metabolism > Metabolism of cofactors and vitamins

Ubiquinone (UQ), also called coenzyme Q, and plastoquinone (PQ) are electron carriers in oxidative phosphorylation and photosynthesis, respectively. The quinoid nucleus of ubiquinone is derived from the shikimate pathway; 4-hydroxybenzoate is directly formed from chorismate in bacteria, while it can be formed from either chorismate or tyrosine in yeast. The following biosynthesis of terpenoid moiety involves reactions of prenylation, decarboxylation, and three hydroxylations alternating with three methylations. The order of these reactions are somewhat different between bacteria and yeast. Phylloquinone (vitamin K1), menaquinone (vitamin K2), and tocopherol (vitamin E) are fat-soluble vitamins. Phylloquinone is a compound present in all photosynthetic plants serving as a cofactor for photosystem I-mediated electron transport. Menaquinone is an obligatory component of the electron-transfer pathway in bacteria.

[Modules complete in this genome]
* Ubiquinone biosynthesis, eukaryotes, 4-hydroxybenzoate + polyprenyl-PP => ubiquinone (M00128)

[Related pathways]
* Oxidative phosphorylation; Phenylalanine, tyrosine and tryptophan biosynthesis; Terpenoid backbone biosynthesis
